Organism: Oryza sativa ssp. japonica
Source: MapMan bin assignment (PLAZA 5.0)

Protein (2):
LOC4335868, LOC4337491

Regulatory protein (2):
- LOC4340531 (protein CELLULOSE SYNTHASE INTERACTIVE 1)
- LOC9267134 (protein CELLULOSE SYNTHASE INTERACTIVE 3)

Regulatory protein (2):
LOC4328037 LOC4330477

Matrix polysaccharide-trafficking kinesin (1):
- KIN4A (kinesin-like protein KIN-4A)

MapMan bin: Cell wall organisation > cellulose > cellulose synthase complex (CSC) > microtubule-dependent CSC insertion
Identifier: 21.1.1.4
Parent bin: Cell wall organisation > cellulose > cellulose synthase complex (CSC)
Child terms with annotated genes: Cell wall organisation > cellulose > cellulose synthase complex (CSC) > microtubule-dependent CSC insertion > microtubule-interacting protein (CC) (2); Cell wall organisation > cellulose > cellulose synthase complex (CSC) > microtubule-dependent CSC insertion > regulatory protein (CSI) (2); Cell wall organisation > cellulose > cellulose synthase complex (CSC) > microtubule-dependent CSC insertion > regulatory protein (CMU) (2); Cell wall organisation > cellulose > cellulose synthase complex (CSC) > microtubule-dependent CSC insertion > matrix polysaccharide-trafficking kinesin (FRA) (1)
